# RNA processing > RNA modification > tRNA-derived fragment biogenesis > T2-type RNase (RNS)

Organism: Durio zibethinus
Source: MapMan bin assignment (PLAZA 5.0)

Genes assigned to this bin (15):
Duzib192G0127, Duzib150G0131, Duzib248G1039, Duzib150G1417, Duzib268G1309, Duzib138G0079, Duzib150G1637, Duzib114G0934, Duzib150G0794, Duzib114G0387, Duzib150G1132, Duzib264G0626, Duzib133G0742, Duzib150G0052, Duzib114G0102

Identifier: 16.5.11.1
Parent bin: RNA processing > RNA modification > tRNA-derived fragment biogenesis
